NAD(+) biosynthesis in Mesocricetibacter intestinalis

Class: Cofactor biosynthesis. Proteins placed by automatic annotation (unreviewed entries).

Sub-pathway: NAD(+) from deamido-NAD(+) (ammonia route)
Step 1 of 1: NAD(+) synthase (EC 6.3.1.5). Genes: nadE (EDC45_1427, A0A4R6V7B8)
  deamido-NAD(+) + NH4(+) + ATP = AMP + diphosphate + NAD(+) + H(+) [RHEA:21188]

Sub-pathway: nicotinate D-ribonucleotide from nicotinate
Step 1 of 1: nicotinate phosphoribosyltransferase (EC 6.3.4.21). Genes: EDC45_1426 (A0A4R6V7P1)
  5-phospho-alpha-D-ribose 1-diphosphate + nicotinate + ATP + H2O = nicotinate beta-D-ribonucleotide + ADP + phosphate + diphosphate [RHEA:36163]
